Cell cycle organisation > cytokinesis > phragmoplast disassembly > NACK-PQR signalling pathway > MAP-kinase (NRK/MPK)
Beta vulgaris, MapMan bin assignment (PLAZA 5.0)

Identifier: 13.4.4.1.4
Parent bin: Cell cycle organisation > cytokinesis > phragmoplast disassembly > NACK-PQR signalling pathway

Genes assigned to this bin (5):
EL10Ac1g00373 EL10Ac9g22395 EL10Ac3g06118 EL10Ac5g12824 EL10Ac9g22398
